A KEGG organism pathway
Organism: Actinomyces graevenitzii (Prokaryotes > Bacteria > Actinomycetota > Actinomyces)
Genes are placed on KEGG's reference pathway by orthology. The organism may not use every step.

## Genes
  M3I41_05130: D-alanine--D-alanine ligase [K01921; EC 6.3.2.4]
  M3I41_09030: D-alanine--D-alanine ligase [K01921; EC 6.3.2.4]
  alr (M3I41_07455): alanine racemase [K01775; EC 5.1.1.1]
  M3I41_05430: UDP-N-acetylmuramoyl-tripeptide--D-alanyl-D-alanine ligase [K01929; EC 6.3.2.10]
  mraY (M3I41_05425): phospho-N-acetylmuramoyl-pentapeptide-transferase [K01000; EC 2.7.8.13]
  murG (M3I41_05410): undecaprenyldiphospho-muramoylpentapeptide beta-N-acetylglucosaminyltransferase [K02563; EC 2.4.1.227]

This pathway is Vancomycin resistance - Actinomyces graevenitzii.
KEGG pathway agh01502
Class: Human Diseases > Drug resistance: antimicrobial

Vancomycin (VCM) is a glycopeptide antibiotic agent that inhibits the synthesis of peptidolgycan in the production of bacterial cell walls. It is active in most Gram-positive bacteria and acts by binding to the D-Ala-D-Ala C-terminus of pentapeptide, thus blocking the addition of subunits to the peptidoglycan backbone. The resistance to VCM was first described among enterococci in the late 1980s in Europe. Subsequently, vancomycin-resistant enteococci (VRE) have been observed in many countries. The genes encoding resistance are carried on plasmids that can tranfer themselves from cell to cell and on tranponsons that can jump from plamids to the chromosome. Up to now, at least six resistance operon types are characterized, namely VanA, VanB, VanC, VanD, VanE and VanG. The VanA and VanB operons are detected on plasmids or in the chromosome, whereas the rest are found in the chromosome. In addition, Streptomyces, which is non-pathogenic, non-glycopeptide-producing actinomycete, also shows high-level resistance to VCM. In Streptomyces, novel genes (vanK and vanJ) are characterized with no counterparts found in the resistance clusters of pathogenic bacteria. The expression of vancomycin resistance pathway is induced by the VanS-VanR two component system, and D-Ala-D-Lac or D-Ala-D-Ser dipsipeptides are formed in place of D-Ala-D-Ala dipeptide. Thus, VCM cannot bind to pentadepsipeptide[D-Lac] or pentadepsipeptide[D-Ser]. The D-Ala-D-Lac variation shows high levels of resistance to VCM, especially in VanA type, wheras the D-Ala-D-Ser variation shows low levels of resistance. The modified pepidoglycan can interact with cross-linking enzymes (PBPs), thus cell wall is successfully formed.
